One subsystem of AGORA2 Bifidobacterium longum ERR2230120, a genome-scale metabolic model of Bifidobacterium longum ERR2230120, version 2.01: 13 reactions and 10 genes.

1. N-Acetylglucosamine-6-Phosphate Deacetylase, EC 3.5.1.25
   N-acetyl-D-glucosamine 6-phosphate(2-) + H2O → Acetate + D-Glucosamine 6-phosphate  (cytosol)
   Genes: ERR2230120.contigs.RAST.CDS.889

2. Glucosamine-6-Phosphate Deaminase, EC 3.5.99.6
   D-Glucosamine 6-phosphate + H2O → D-Fructose 6-phosphate + Ammonium  (cytosol)
   Genes: ERR2230120.contigs.RAST.CDS.890

3. Glutamine-Fructose-6-Phosphate Transaminase, EC 2.6.1.16
   D-Fructose 6-phosphate + L-glutamine → D-Glucosamine 6-phosphate + L-glutamate  (cytosol)
   Genes: ERR2230120.contigs.RAST.CDS.1408

4. Hexosaminidase, EC 3.2.1.52
   N,N-diacetylchitobiose + H2O ⇌ 2 N-acetyl-D-glucosamine  (cytosol)
   Genes: ERR2230120.contigs.RAST.CDS.1803

5. N-Acetylglucosamine 2-Epimerase, EC 5.1.3.8
   N-acetyl-D-glucosamine ⇌ N-acetyl-D-mannosamine  (cytosol)
   Genes: ERR2230120.contigs.RAST.CDS.896

6. hexokinase (D-galactosamine:ATP)
   ATP + D-Galactosamine → ADP + D-galactosamine-6-phosphate  (cytosol)

7. Galactosamine-6-phosphate deaminase
   D-galactosamine-6-phosphate + H2O → Ammonium + D-Tagatose 6-phosphate  (cytosol)

8. UDP-N-Acetylglucosamine Diphosphorylase, EC 2.7.7.23
   N-Acetyl-D-glucosamine 1-phosphate + H+ + UTP → Diphosphate + UDP-N-acetyl-alpha-D-glucosamine(2-)  (cytosol)
   Genes: ERR2230120.contigs.RAST.CDS.1741 and ERR2230120.contigs.RAST.CDS.1741

9. UDP-N-acetylglucosamine 2-epimerase, EC 5.1.3.14
   UDP-N-acetyl-alpha-D-glucosamine(2-) ⇌ UDP-N-acetyl-D-mannosamine  (cytosol)

10. beta-1,4-N-acetylmannosaminyltransferase, EC 2.4.1.187
   UDP-N-acetyl-D-mannosamine + Undecaprenyl diphospho N-acetyl-glucosamine ⇌ N-Acetyl-beta-D-mannosaminyl-1,4-N-acetyl-D- glucosaminyldiphosphoundecaprenol + H+ + UDP  (cytosol)

11. UDP-N-Acetylglucosamine 4-Epimerase, EC 5.1.3.7
   UDP-N-acetyl-alpha-D-glucosamine(2-) ⇌ UDP-N-acetyl-D-galactosamine(2-)  (cytosol)
   Genes: ERR2230120.contigs.RAST.CDS.1553 or ERR2230120.contigs.RAST.CDS.1580

12. UDP-N-acetylglucosamine 1-carboxyvinyltransferase (EC 2.5.1.7)
   Phosphoenolpyruvate + UDP-N-acetyl-alpha-D-glucosamine(2-) ⇌ phosphate + UDP-N-acetyl-3-O-(1-carboxyvinyl)-D-glucosamine  (cytosol)
   Genes: ERR2230120.contigs.RAST.CDS.665

13. UDPgalactopyranose mutase, EC 5.4.99.9
   UDP-D-galactose(2-) → UDP-D-galacto-1,4-furanose  (cytosol)
   Genes: ERR2230120.contigs.RAST.CDS.692

Genes: ERR2230120.contigs.RAST.CDS.896, ERR2230120.contigs.RAST.CDS.889, ERR2230120.contigs.RAST.CDS.1803, ERR2230120.contigs.RAST.CDS.890, ERR2230120.contigs.RAST.CDS.1408, ERR2230120.contigs.RAST.CDS.1553, ERR2230120.contigs.RAST.CDS.1580, ERR2230120.contigs.RAST.CDS.665, ERR2230120.contigs.RAST.CDS.1741, ERR2230120.contigs.RAST.CDS.692

Subsystem: Aminosugar metabolism